tRNA modification in Candidatus Midichloria mitochondrii IricVA

Genome GCF_000219355.1 (Alphaproteobacteria); 27 of 67 orthologous groups present.

- MiaA, tRNA A37 N6-isopentenylltransferase MiaA (COG0324; EC 2.5.1.75): MIDI_RS00995 (WP_052567654.1, 300 aa)
- MiaB, tRNA A37 methylthiotransferase MiaB (COG0621; EC 2.8.4.3): MIDI_RS00470 (WP_013950632.1, 444 aa), MIDI_RS01320 (WP_013950799.1, 416 aa)
- TsaB, tRNA A37 threonylcarbamoyladenosine modification protein TsaB (COG1214): MIDI_RS00495 (WP_013950638.1, 189 aa)
- TsaC, tRNA A37 threonylcarbamoyladenosine synthetase subunit TsaC/SUA5/YrdC (COG0009; EC 2.7.7.87): MIDI_RS03455 (WP_013951199.1, 196 aa)
- TsaE, tRNA A37 threonylcarbamoyladenosine biosynthesis protein TsaE (COG0802): MIDI_RS04840 (WP_013951466.1, 135 aa)
- TrmB, tRNA G46 N7-methylase TrmB (COG0220; EC 2.1.1.33): MIDI_RS00340 (WP_013950614.1, 223 aa)
- TrmD, tRNA G37 N-methylase TrmD (COG0336; EC 2.1.1.228): MIDI_RS02715 (WP_013951060.1, 237 aa)
- MnmA, tRNA U34 2-thiouridine synthase MnmA/TrmU, contains the PP-loop ATPase domain (COG0482; EC 2.8.1.13): MIDI_RS05220 (WP_041185532.1, 356 aa)
- MnmE, tRNA U34 5-carboxymethylaminomethyl modifying GTPase MnmE/TrmE (COG0486): MIDI_RS01730 (WP_013950870.1, 370 aa), MIDI_RS01735 (WP_041185363.1, 69 aa)
- MnmG, tRNA U34 5-carboxymethylaminomethyl modifying enzyme MnmG/GidA (COG0445): MIDI_RS01180 (WP_013950772.1, 614 aa)
- PcnB, tRNA nucleotidyltransferase/poly(A) polymerase (COG0617; EC 2.7.7.72): MIDI_RS04440 (WP_013951385.1, 400 aa)
- QueA, S-adenosylmethionine:tRNA-ribosyltransferase-isomerase (queuine synthetase) (COG0809; EC 2.4.99.17): MIDI_RS02660 (WP_083809609.1, 229 aa), MIDI_RS09730 (WP_013951050.1, 102 aa)
- QueC, 7-cyano-7-deazaguanine synthase (queuosine biosynthesis) (COG0603; EC 6.3.4.20): MIDI_RS00965 (WP_013950729.1, 226 aa)
- QueD, 6-pyruvoyl-tetrahydropterin synthase (COG0720; EC 4.1.2.50): MIDI_RS01970 (WP_013950914.1, 141 aa)
- QueFC, NADPH-dependent 7-cyano-7-deazaguanine reductase QueF, C-terminal domain (COG0780; EC 1.7.1.13): MIDI_RS05285 (WP_013951548.1, 272 aa)
- SpoU, tRNA G18 (ribose-2'-O)-methylase SpoU (COG0566; EC 2.1.1.34): MIDI_RS01665 (WP_013950854.1, 239 aa)
- TadA, tRNA(Arg) A34 adenosine deaminase TadA (COG0590; EC 3.5.4.33): MIDI_RS05095 (WP_013951510.1, 149 aa)
- RluF, tRNA(Tyr)-35 pseudouridylate synthase RluF (COG1187): MIDI_RS04855 (WP_052567718.1, 237 aa)
- Tgt, Queuine/archaeosine tRNA-ribosyltransferase (COG0343; EC 2.4.2.29): MIDI_RS00905 (WP_013950716.1, 353 aa)
- TilS, tRNA(Ile)-lysidine synthase TilS/MesJ or tRNA-C32 2-thiocytidine synthase TtcA (COG0037; EC 6.3.4.19;EC 2.8.1.-): MIDI_RS01065 (WP_041185337.1, 426 aa)
- Trm7, tRNA-C32/G34 (ribose-2'-O)-methylase Trm7 (COG0293; EC 2.1.1.205): MIDI_RS04155 (WP_013951328.1, 224 aa)
- TrmJ, tRNA-C32,U32 (ribose-2'-O)-methylase TrmJ or a related methyltransferase (COG0565; EC 2.1.1.200): MIDI_RS02300 (WP_041185384.1, 239 aa)
- CmoM, tRNA-U34 5-carboxymethoxyuridine methylase CmoM (COG2227; EC:2.1.1.-): MIDI_RS00990 (WP_013950733.1, 241 aa)
- TapT, tRNA-U47 aminocarboxypropyltransferase TapT (COG1187; EC:2.5.1.25): MIDI_RS04855 (WP_052567718.1, 237 aa)
- TrmR, tRNA 5-hydroxyU34 O-methylase TrmR/YrrM (COG4122; EC 2.1.1.-): MIDI_RS01190 (WP_013950775.1, 216 aa)
- TruA, tRNA-U38,U39,U40 pseudouridine synthase TruA (COG0101; EC 5.4.99.12): MIDI_RS02315 (WP_013950980.1, 246 aa)
- TruB, tRNA-U55 pseudouridine synthase TruB (COG0130; EC 5.4.99.25): MIDI_RS02285 (WP_013950972.1, 293 aa)
Not found in this genome: DusA (COG0042), MiaE (COG4445), TsaD (COG0533), TcdA (COG1179), Bud32 (COG3642), Pcc1 (COG2892), Trm11 (COG1041), MnmC (COG4121), QueE (COG0602), QueG (COG1600), CCA1 (COG1746), Cgi121 (COG1617), Gcd14 (COG2519), Pus10 (COG1258), SEN2 (COG1676), SelU (COG2603), Tan1 (COG1818), Thg1 (COG4021), TiaS (COG1571), TmcA (COG1444), TmcAL (COG1323), Trl1 (COG5324), Trm4 (COG0144), Trm5 (COG2520), TrmA (COG2265), TrmFO (COG1206), Dcm (COG0270), CmoB (COG0500), TrmK (COG2384), TrmL (COG0219), TrmN6 (COG4123), TrmO (COG1720), TrmY (COG1901), Trm1 (COG1867), Trm10 (COG2419), Trm14 (COG0116), TruD (COG0585), Tyw1 (COG0731), Tyw3 (COG1590),  (COG2117)
